Clusters of the STRING functional association network
Organism: Galdieria sulphuraria
Each line gives the genes, then the name.

Gasu_58800, Gasu_54200, Gasu_51510, Gasu_14520, Gasu_14280, Gasu_05850, Gasu_45670, Gasu_43450, Gasu_27690, Gasu_54670, Gasu_43290, Gasu_26950, Gasu_20740, Gasu_08770, Gasu_05820, Gasu_04280 -> Cryptochrome/DNA photolyase, FAD-binding domain-like superfamily, and Circadian rhythm - plant
Gasu_58800, Gasu_14280, Gasu_05850, Gasu_27690, Gasu_26950, Gasu_08770 -> Cryptochrome/DNA photolyase class 1
Gasu_51510, Gasu_45670, Gasu_43450, Gasu_43290, Gasu_20740, Gasu_04280 -> Circadian rhythm - plant, and Regulation of ubiquitin-dependent protein catabolic process
Gasu_65030, Gasu_60500, Gasu_55680, Gasu_53410, Gasu_50620, Gasu_36200, Gasu_17180, Gasu_48360, Gasu_42240, Gasu_39620, Gasu_34860, Gasu_29880, Gasu_12700, Gasu_09670, Gasu_61450, Gasu_60580, Gasu_45420, Gasu_41500, Gasu_39400, Gasu_29800, Gasu_18250, Gasu_16240, Gasu_05950, Gasu_01810, Gasu_62660, Gasu_51260, Gasu_41970, orf720, Gasu_36880, Gasu_37370, Gasu_25820, Gasu_16000, Gasu_10370, Gasu_08900, Gasu_08450 -> ABC transporter-like, ATP-binding domain
Gasu_65030, Gasu_60500, Gasu_55680, Gasu_50620, Gasu_36200, Gasu_17180, Gasu_48360, Gasu_39620, Gasu_34860, Gasu_29880, Gasu_12700, Gasu_09670, Gasu_60580, Gasu_45420, Gasu_41500, Gasu_39400, Gasu_29800, Gasu_18250, Gasu_05950, Gasu_62660, Gasu_51260, Gasu_41970, orf720, Gasu_36880, Gasu_37370, Gasu_16000, Gasu_10370, Gasu_08900, Gasu_08450 -> ABC transporter-like, ATP-binding domain
Gasu_65030, Gasu_60500, Gasu_55680, Gasu_50620, Gasu_36200, Gasu_17180, Gasu_48360, Gasu_39620, Gasu_34860, Gasu_29880, Gasu_09670, Gasu_60580, Gasu_45420, Gasu_41500, Gasu_39400, Gasu_29800, Gasu_18250, Gasu_05950, Gasu_41970, Gasu_37370, Gasu_16000, Gasu_10370, Gasu_08900, Gasu_08450 -> ABC transporter-like, ATP-binding domain
Gasu_60500, Gasu_55680, Gasu_50620, Gasu_17180, Gasu_39620, Gasu_34860, Gasu_29880, Gasu_09670, Gasu_60580, Gasu_45420, Gasu_41500, Gasu_39400, Gasu_29800, Gasu_18250, Gasu_05950, Gasu_41970, Gasu_37370, Gasu_16000, Gasu_08450 -> ABC transporter-like, ATP-binding domain
Gasu_60500, Gasu_55680, Gasu_50620, Gasu_17180, Gasu_39620, Gasu_29880, Gasu_09670, Gasu_45420, Gasu_39400, Gasu_29800, Gasu_18250, Gasu_05950, Gasu_37370, Gasu_08450 -> ABC transporter transmembrane region, and ABC transporter, CbiO/EcfA subunit
Gasu_50620, Gasu_39620, Gasu_29880, Gasu_09670, Gasu_45420, Gasu_18250, Gasu_08450 -> Type 1 protein exporter
Gasu_60500, Gasu_55680, Gasu_39400, Gasu_05950, Gasu_37370 -> ABC transporters, and ABC transporter, CbiO/EcfA subunit
Gasu_53410, Gasu_42240, Gasu_61450, Gasu_16240, Gasu_25820 -> Ion transporter-like, CBS domain, and Protein-tyrosine phosphatase, catalytic
Gasu_62380, Gasu_44850, Gasu_35950, Gasu_36000, Gasu_26230, Gasu_13750, Gasu_12810, Gasu_08750, Gasu_09910, Gasu_10150, Gasu_07280, Gasu_55600, Gasu_50240, Gasu_45450, Gasu_35580, Gasu_32930, Gasu_30140, Gasu_30240, Gasu_10790, Gasu_10100, Gasu_63800, Gasu_43650, Gasu_39210, Gasu_15420, Gasu_14240, Gasu_08300, Gasu_06800, Gasu_00480, Gasu_59300, Gasu_59710, Gasu_57450, Gasu_54750, Gasu_53000, Gasu_52270, Gasu_47830, Gasu_50010, Gasu_47450, Gasu_44690, Gasu_46560, Gasu_41330, Gasu_38430, Gasu_38230, Gasu_37440, Gasu_26520, Gasu_19570, Gasu_13900, Gasu_02640 -> ER to Golgi Anterograde Transport, and ARF-like small GTPases
Gasu_62380, Gasu_35950, Gasu_26230, Gasu_08750, Gasu_07280, Gasu_50240, Gasu_45450, Gasu_35580, Gasu_32930, Gasu_10790, Gasu_63800, Gasu_43650, Gasu_06800, Gasu_00480, Gasu_54750, Gasu_52270, Gasu_47830, Gasu_38430, Gasu_37440, Gasu_26520, Gasu_19570, Gasu_13900 -> COPII-mediated vesicle transport
Gasu_62380, Gasu_08750, Gasu_45450, Gasu_35580, Gasu_32930, Gasu_10790, Gasu_63800, Gasu_52270, Gasu_47830, Gasu_38430, Gasu_37440 -> SNAP receptor activity, and SNARE complex disassembly
Gasu_45450, Gasu_32930, Gasu_63800, Gasu_47830, Gasu_38430, Gasu_37440 -> SNARE interactions in vesicular transport
Gasu_35950, Gasu_26230, Gasu_07280, Gasu_00480, Gasu_26520 -> Sec23/Sec24 zinc finger, and Sec23-binding domain of Sec16
Gasu_44850, Gasu_36000, Gasu_13750, Gasu_12810, Gasu_09910, Gasu_10150, Gasu_55600, Gasu_30140, Gasu_30240, Gasu_10100, Gasu_15420, Gasu_08300, Gasu_59300, Gasu_59710, Gasu_57450, Gasu_53000, Gasu_47450, Gasu_44690, Gasu_46560, Gasu_41330, Gasu_38230, Gasu_02640 -> Golgi-to-ER retrograde transport, and ADP-ribosylation factor 1-5
Gasu_44850, Gasu_36000, Gasu_12810, Gasu_10150, Gasu_55600, Gasu_30240, Gasu_15420, Gasu_59710, Gasu_47450, Gasu_44690, Gasu_46560 -> COPI vesicle coat, and GOLD domain
Gasu_36000, Gasu_12810, Gasu_55600, Gasu_30240, Gasu_47450 -> COPI vesicle coat
Gasu_13750, Gasu_10100, Gasu_08300, Gasu_59300, Gasu_41330, Gasu_38230 -> ArfGAP domain superfamily, and Sec7 domain
Gasu_65250, Gasu_52490, Gasu_44350, Gasu_39670, Gasu_37550, Gasu_18670, Gasu_47510, Gasu_28800, Gasu_11630, Gasu_08830, Gasu_58900, Gasu_34560, Gasu_31590, Gasu_14400, Gasu_14580, Gasu_15460, Gasu_43350, Gasu_38760, Gasu_38520, Gasu_21530, Gasu_22240, Gasu_18350, Gasu_11810, Gasu_11950, Gasu_07800, Gasu_00700 -> TRAPP complex, and RAB geranylgeranylation
Gasu_44350, Gasu_28800, Gasu_08830, Gasu_34560, Gasu_14580, Gasu_15460, Gasu_43350, Gasu_38520, Gasu_21530, Gasu_18350, Gasu_11950 -> TRAPP complex
Gasu_44350, Gasu_28800, Gasu_08830, Gasu_34560, Gasu_14580, Gasu_21530 -> TRAPP complex
Gasu_52490, Gasu_39670, Gasu_18670, Gasu_47510, Gasu_11630, Gasu_31590, Gasu_14400, Gasu_38760, Gasu_22240, Gasu_11810, Gasu_07800, Gasu_00700 -> RAB geranylgeranylation, and Exocyst
Gasu_18670, Gasu_47510, Gasu_11630, Gasu_31590, Gasu_14400, Gasu_07800, Gasu_00700 -> RAB geranylgeranylation
Gasu_64960, Gasu_39580, Gasu_26680, Gasu_16510, Gasu_13070, Gasu_63500, Gasu_57250, Gasu_41740, Gasu_38530, Gasu_23900, Gasu_17570, Gasu_51350, Gasu_50340, Gasu_33440, Gasu_22470, Gasu_17420, Gasu_13090, Gasu_08810, Gasu_01430, Gasu_02200 -> Retrograde transport at the Trans-Golgi-Network, and Protein localization to cell periphery
Gasu_26680, Gasu_16510, Gasu_13070, Gasu_57250, Gasu_41740, Gasu_38530, Gasu_23900, Gasu_17570, Gasu_51350, Gasu_50340, Gasu_22470, Gasu_17420, Gasu_13090, Gasu_08810, Gasu_02200 -> Retrograde transport at the Trans-Golgi-Network, and Cell growth
Gasu_26680, Gasu_57250, Gasu_13090, Gasu_08810, Gasu_02200 -> Golgi transport complex, and Intra-Golgi traffic
Gasu_16510, Gasu_41740, Gasu_17570, Gasu_51350, Gasu_17420 -> GARP complex
Gasu_64960, Gasu_39580, Gasu_63500, Gasu_33440, Gasu_01430 -> Protein localization to cell periphery, and Guanyl-nucleotide exchange factor complex
Gasu_61490, Gasu_56530, Gasu_53260, Gasu_52540, Gasu_50420, Gasu_49550, Gasu_41260, Gasu_39720, Gasu_27540, Gasu_25330, Gasu_23810, Gasu_56420, Gasu_53940, Gasu_49680, Gasu_39800, Gasu_23750, Gasu_24160, Gasu_09000, Gasu_07900, Gasu_06340, Gasu_04380, Gasu_53820, Gasu_44980, Gasu_32250, Gasu_04890, Gasu_03070, Gasu_53100, Gasu_52100, Gasu_48470, Gasu_50230, Gasu_45270, Gasu_43800, Gasu_41560, Gasu_42640, Gasu_41890, Gasu_39550, Gasu_33850, Gasu_32790, Gasu_24730, Gasu_21120, Gasu_18180, Gasu_17050, Gasu_16970, Gasu_18010, Gasu_14540, Gasu_14800, Gasu_14020, Gasu_11670, Gasu_10250, Gasu_11100 -> Mixed, incl. Endocytosis, and trans-Golgi Network Vesicle Budding
Gasu_61490, Gasu_56530, Gasu_53260, Gasu_52540, Gasu_49550, Gasu_41260, Gasu_27540, Gasu_23810, Gasu_49680, Gasu_39800, Gasu_23750, Gasu_24160, Gasu_09000, Gasu_07900, Gasu_53820, Gasu_32250, Gasu_03070, Gasu_52100, Gasu_48470, Gasu_45270, Gasu_43800, Gasu_42640, Gasu_41890, Gasu_39550, Gasu_33850, Gasu_32790, Gasu_24730, Gasu_18180, Gasu_14800, Gasu_10250, Gasu_11100 -> Endocytosis, and AP-type membrane coat adaptor complex
Gasu_61490, Gasu_53260, Gasu_52540, Gasu_49550, Gasu_41260, Gasu_27540, Gasu_23810, Gasu_49680, Gasu_39800, Gasu_23750, Gasu_24160, Gasu_09000, Gasu_07900, Gasu_53820, Gasu_32250, Gasu_03070, Gasu_52100, Gasu_48470, Gasu_43800, Gasu_42640, Gasu_41890, Gasu_33850, Gasu_32790, Gasu_18180, Gasu_14800, Gasu_10250 -> Endocytosis, and AP-type membrane coat adaptor complex
Gasu_52540, Gasu_49550, Gasu_41260, Gasu_27540, Gasu_49680, Gasu_39800, Gasu_23750, Gasu_24160, Gasu_09000, Gasu_53820, Gasu_32250, Gasu_48470, Gasu_41890, Gasu_33850, Gasu_18180, Gasu_14800, Gasu_10250 -> AP-type membrane coat adaptor complex, and Coated pit
Gasu_41260, Gasu_27540, Gasu_49680, Gasu_39800, Gasu_23750, Gasu_24160, Gasu_09000, Gasu_53820, Gasu_32250, Gasu_41890, Gasu_18180, Gasu_10250 -> Lysosome Vesicle Biogenesis, and Clathrin adaptor complex
Gasu_41260, Gasu_27540, Gasu_49680, Gasu_24160, Gasu_09000, Gasu_32250, Gasu_10250 -> Clathrin coat of coated pit
Gasu_52540, Gasu_49550, Gasu_48470, Gasu_33850, Gasu_14800 -> AP-3 adaptor complex, and AP complex, mu/sigma subunit
Gasu_23810, Gasu_52100, Gasu_43800, Gasu_42640, Gasu_32790 -> Eps15 homology domain, and Epsin N-terminal homology (ENTH) domain
Gasu_50420, Gasu_25330, Gasu_56420, Gasu_53940, Gasu_06340, Gasu_04380, Gasu_04890, Gasu_53100, Gasu_50230, Gasu_21120, Gasu_17050, Gasu_18010, Gasu_14540, Gasu_14020, Gasu_11670 -> Mixed, incl. HOPS complex, and Retromer complex
Gasu_57300, Gasu_43320, Gasu_27780, Gasu_22210, Gasu_09100, Gasu_05750, Gasu_03790, Gasu_00510, Gasu_43980, Gasu_36440, Gasu_29310, Gasu_26820, Gasu_24960, Gasu_18460, Gasu_14080, Gasu_06030, Gasu_03600, Gasu_57110, Gasu_56110, Gasu_53270, Gasu_48110, Gasu_46490, Gasu_41360, Gasu_39490, Gasu_34970, Gasu_29140, Gasu_23220, Gasu_15810, Gasu_07210, Gasu_04120, Gasu_03800, Gasu_45130, Gasu_43070, Gasu_38910, Gasu_39750, Gasu_22370, Gasu_23050, Gasu_23450, Gasu_19120, Gasu_17160, Gasu_13430, Gasu_08040, Gasu_03480, Gasu_02790, Gasu_03670, Gasu_02050 -> Small-subunit processome, and Maturation of SSU-rRNA
